Glycolysis / Gluconeogenesis - Photorhabdus asymbiotica
KEGG pathway pay00010
Organism: Photorhabdus asymbiotica (Prokaryotes > Bacteria > Enterobacteria > Photorhabdus)
The steps and any description are KEGG's general ones. This genome's genes are matched to them by orthology.
Class: Metabolism > Carbohydrate metabolism

Glycolysis is the process of converting glucose into pyruvate and generating small amounts of ATP (energy) and NADH (reducing power). It is a central pathway that produces important precursor metabolites: six-carbon compounds of glucose-6P and fructose-6P and three-carbon compounds of glycerone-P, glyceraldehyde-3P, glycerate-3P, phosphoenolpyruvate, and pyruvate. Acetyl-CoA, another important precursor metabolite, is produced by oxidative decarboxylation of pyruvate. When the enzyme genes of this pathway are examined in completely sequenced genomes, the reaction steps of three-carbon compounds from glycerone-P to pyruvate form a conserved core module, which is found in almost all organisms and which sometimes contains operon structures in bacterial genomes. Gluconeogenesis is a synthesis pathway of glucose from noncarbohydrate precursors. It is essentially a reversal of glycolysis with minor variations of alternative paths.

Glycolysis (Embden-Meyerhof pathway), glucose => pyruvate (module M00001, complete in this genome):
1. alpha-D-Glucose => alpha-D-Glucose 6-phosphate. ATP + alpha-D-Glucose <=> ADP + alpha-D-Glucose 6-phosphate (R01786, EC 2.7.1.2). Catalysed by glucokinase: glk (PAU_01412).
2. alpha-D-Glucose 6-phosphate <=> D-Fructose 6-phosphate (R13199, EC 5.3.1.9). Catalysed by glucose-6-phosphate isomerase: pgi (PAU_03932).
3. D-Fructose 6-phosphate => D-Fructose 1,6-bisphosphate. ATP + D-Fructose 6-phosphate <=> ADP + D-Fructose 1,6-bisphosphate (R00756, EC 2.7.1.11). Catalysed by 6-phosphofructokinase 1: pfkA (PAU_04264).
4. D-Fructose 1,6-bisphosphate <=> Glycerone phosphate + D-Glyceraldehyde 3-phosphate (R01068, EC 4.1.2.13). Catalysed by fructose-bisphosphate aldolase, class II: fba (PAU_00879); fructose-bisphosphate aldolase, class I: fbaB (PAU_01758).
5. Glycerone phosphate <=> D-Glyceraldehyde 3-phosphate. D-Glyceraldehyde 3-phosphate <=> Glycerone phosphate (R01015, EC 5.3.1.1). Catalysed by triosephosphate isomerase (TIM): tpiA (PAU_04262).
6. D-Glyceraldehyde 3-phosphate <=> 3-Phospho-D-glyceroyl phosphate. D-Glyceraldehyde 3-phosphate + Orthophosphate + NAD+ <=> 3-Phospho-D-glyceroyl phosphate + NADH + H+ (R01061, EC 1.2.1.12). Catalysed by glyceraldehyde 3-phosphate dehydrogenase (phosphorylating): gapA (PAU_01974).
7. 3-Phospho-D-glyceroyl phosphate <=> 3-Phospho-D-glycerate. ATP + 3-Phospho-D-glycerate <=> ADP + 3-Phospho-D-glyceroyl phosphate (R01512, EC 2.7.2.3). Catalysed by phosphoglycerate kinase: pgk (PAU_00878).
8. 3-Phospho-D-glycerate <=> 2-Phospho-D-glycerate. 2-Phospho-D-glycerate <=> 3-Phospho-D-glycerate (R01518, EC 5.4.2.11). Catalysed by 2,3-bisphosphoglycerate-dependent phosphoglycerate mutase: gpmA (PAU_02950); 2,3-bisphosphoglycerate-dependent phosphoglycerate mutase: gpmB (PAU_00529).
9. 2-Phospho-D-glycerate <=> Phosphoenolpyruvate. 2-Phospho-D-glycerate <=> Phosphoenolpyruvate + H2O (R00658, EC 4.2.1.11). Catalysed by enolase 1/2/3: eno (PAU_00841).
10. Phosphoenolpyruvate => Pyruvate. ATP + Pyruvate <=> ADP + Phosphoenolpyruvate (R00200, EC 2.7.1.40). Catalysed by pyruvate kinase: pykF (PAU_01920), pykA (PAU_02458).

Gluconeogenesis, oxaloacetate => fructose-6P (module M00003, complete in this genome):
1. Oxaloacetate => Phosphoenolpyruvate. ATP + Oxaloacetate <=> ADP + Phosphoenolpyruvate + CO2 (R00341, EC 4.1.1.49). Catalysed by phosphoenolpyruvate carboxykinase (ATP): pckA (PAU_00083).
2. Phosphoenolpyruvate <=> 2-Phospho-D-glycerate. Reaction R00658 (eno), as in step 9 of module M00001.
3. 2-Phospho-D-glycerate <=> 3-Phospho-D-glycerate. Reaction R01518 (gpmA, gpmB), as in step 8 of module M00001.
4. 3-Phospho-D-glycerate <=> 3-Phospho-D-glyceroyl phosphate. Reaction R01512 (pgk), as in step 7 of module M00001.
5. 3-Phospho-D-glyceroyl phosphate <=> D-Glyceraldehyde 3-phosphate. Reaction R01061 (gapA), as in step 6 of module M00001.
6. D-Glyceraldehyde 3-phosphate <=> Glycerone phosphate. Reaction R01015 (tpiA), as in step 5 of module M00001.
7. Glycerone phosphate + D-Glyceraldehyde 3-phosphate <=> D-Fructose 1,6-bisphosphate. Reaction R01068 (fba, fbaB), as in step 4 of module M00001.
8. D-Fructose 1,6-bisphosphate => D-Fructose 6-phosphate. D-Fructose 1,6-bisphosphate + H2O <=> D-Fructose 6-phosphate + Orthophosphate (R00762, EC 3.1.3.11). Catalysed by fructose-1,6-bisphosphatase I: fbp (PAU_04051).

Pyruvate oxidation, pyruvate => acetyl-CoA (module M00307, complete in this genome):
1. Pyruvate + Thiamin diphosphate => 2-(alpha-Hydroxyethyl)thiamine diphosphate. Pyruvate + Thiamin diphosphate <=> 2-(alpha-Hydroxyethyl)thiamine diphosphate + CO2 (R00014, EC 1.2.4.1). Catalysed by pyruvate dehydrogenase E1 component: aceE (PAU_01138).
2. 2-(alpha-Hydroxyethyl)thiamine diphosphate + Enzyme N6-(lipoyl)lysine <=> [Dihydrolipoyllysine-residue acetyltransferase] S-acetyldihydrolipoyllysine + Thiamin diphosphate (R03270, EC 1.2.4.1). Catalysed by pyruvate dehydrogenase E1 component: aceE.
3. [Dihydrolipoyllysine-residue acetyltransferase] S-acetyldihydrolipoyllysine <=> Acetyl-CoA + Enzyme N6-(dihydrolipoyl)lysine. Acetyl-CoA + Enzyme N6-(dihydrolipoyl)lysine <=> CoA + [Dihydrolipoyllysine-residue acetyltransferase] S-acetyldihydrolipoyllysine (R02569, EC 2.3.1.12). Catalysed by pyruvate dehydrogenase E2 component (dihydrolipoyllysine-residue acetyltransferase): aceF (PAU_01139).
* Alternative to steps 1-3: Pyruvate => Acetyl-CoA. Pyruvate + CoA + NAD+ <=> Acetyl-CoA + CO2 + NADH + H+ (R00209, EC 1.2.1.104). Catalysed by pyruvate dehydrogenase E1 component: aceE; dihydrolipoyl dehydrogenase: lpdA (PAU_01140); pyruvate dehydrogenase E2 component (dihydrolipoyllysine-residue acetyltransferase): aceF.
4. Enzyme N6-(dihydrolipoyl)lysine <=> Enzyme N6-(lipoyl)lysine. Enzyme N6-(dihydrolipoyl)lysine + NAD+ <=> Enzyme N6-(lipoyl)lysine + NADH + H+ (R07618, EC 1.8.1.4). Catalysed by dihydrolipoyl dehydrogenase: lpdA.

Further reactions:
* beta-D-Glucose => beta-D-Glucose 6-phosphate. ATP + beta-D-Glucose <=> ADP + beta-D-Glucose 6-phosphate (R01600, EC 2.7.1.2). Catalysed by glucokinase: glk.
* alpha-D-Glucose 6-phosphate <=> beta-D-Glucose 6-phosphate (R02739, EC 5.1.3.15, 5.3.1.9). Catalysed by glucose-6-phosphate 1-epimerase: yeaD (PAU_01973); glucose-6-phosphate isomerase: pgi.
* alpha-D-Glucose 6-phosphate <=> beta-D-Fructose 6-phosphate (R02740, EC 5.3.1.9). Catalysed by glucose-6-phosphate isomerase: pgi.
* Pyruvate <=> Phosphoenolpyruvate. ATP + Pyruvate + H2O <=> AMP + Phosphoenolpyruvate + Orthophosphate (R00199, EC 2.7.9.2). Catalysed by pyruvate, water dikinase: ppsA (PAU_01902).
* Acetate => Acetyl-CoA. ATP + Acetate + CoA <=> AMP + Diphosphate + Acetyl-CoA (R00235, EC 6.2.1.1). Catalysed by acetyl-CoA synthetase: acs (PAU_00062).
* Acetaldehyde <=> Acetate. Acetaldehyde + NAD+ + H2O <=> Acetate + NADH + H+ (R00710, EC 1.2.1.3). Catalysed by aldehyde dehydrogenase (NAD+): aldB (PAU_01081).
* Ethanol <=> Acetaldehyde. Ethanol + NAD+ <=> Acetaldehyde + NADH + H+ (R00754, EC 1.1.1.1). Catalysed by S-(hydroxymethyl)glutathione dehydrogenase / alcohol dehydrogenase: adhC (PAU_03905); acetaldehyde dehydrogenase / alcohol dehydrogenase: adhE (PAU_02030); alcohol dehydrogenase: yiaY (PAU_02881).
* D-Glucose 1-phosphate => alpha-D-Glucose. D-Glucose 1-phosphate + H2O <=> alpha-D-Glucose + Orthophosphate (R00947, EC 3.1.3.10). Catalysed by glucose-1-phosphatase: yihX (PAU_00183).
* D-Glucose 1-phosphate <=> alpha-D-Glucose 6-phosphate (R00959, EC 5.4.2.2). Catalysed by phosphoglucomutase: pgm (PAU_02994).
* D-Glucose => alpha-D-Glucose 6-phosphate. Protein N(pi)-phospho-L-histidine + D-Glucose <=> Protein histidine + alpha-D-Glucose 6-phosphate (R02738, EC 2.7.1.199). Catalysed by sugar PTS system EIIA component: crr (PAU_01402).
* Salicin => Salicin 6-phosphate. Protein N(pi)-phospho-L-histidine + Salicin <=> Protein histidine + Salicin 6-phosphate (R04394, EC 2.7.1.-). Catalysed by sugar PTS system EIIA component: crr.
* Salicin 6-phosphate => beta-D-Glucose 6-phosphate. Salicin 6-phosphate + H2O <=> Salicyl alcohol + beta-D-Glucose 6-phosphate (R05134, EC 3.2.1.86). Catalysed by 6-phospho-beta-glucosidase: celF (PAU_01785); 6-phospho-beta-glucosidase: bglB (PAU_00546).
* Arbutin => Arbutin 6-phosphate. Protein N(pi)-phospho-L-histidine + Arbutin <=> Protein histidine + Arbutin 6-phosphate (R05132, EC 2.7.1.-). Catalysed by sugar PTS system EIIA component: crr.
* Arbutin 6-phosphate => beta-D-Glucose 6-phosphate. Arbutin 6-phosphate + H2O <=> Hydroquinone + beta-D-Glucose 6-phosphate (R05133, EC 3.2.1.86). Catalysed by 6-phospho-beta-glucosidase: celF; 6-phospho-beta-glucosidase: bglB.

Compounds on the reference map, across all species:
Pyruvate; Acetyl-CoA; D-Glucose; Acetate; Oxaloacetate; Thiamin diphosphate; Phosphoenolpyruvate; Acetaldehyde; D-Fructose 6-phosphate; D-Glucose 1-phosphate; Glycerone phosphate; D-Glyceraldehyde 3-phosphate; (S)-Lactate; 3-Phospho-D-glycerate; beta-D-Glucose; 3-Phospho-D-glyceroyl phosphate; alpha-D-Glucose; D-Fructose 1,6-bisphosphate; Ethanol; 2-Phospho-D-glycerate; alpha-D-Glucose 6-phosphate; 2,3-Bisphospho-D-glycerate; beta-D-Glucose 6-phosphate; Salicin; 2-(alpha-Hydroxyethyl)thiamine diphosphate; Arbutin; Arbutin 6-phosphate; Salicin 6-phosphate; Enzyme N6-(lipoyl)lysine; Enzyme N6-(dihydrolipoyl)lysine; [Dihydrolipoyllysine-residue acetyltransferase] S-acetyldihydrolipoyllysine

Modules complete in this genome:
* Glycolysis, core module involving three-carbon compounds (M00002)
* Gluconeogenesis, oxaloacetate => fructose-6P (M00003)
* Glycolysis (Embden-Meyerhof pathway), glucose => pyruvate (M00001)
* Pyruvate oxidation, pyruvate => acetyl-CoA (M00307)

Related pathways:
* Citrate cycle (TCA cycle); Pentose phosphate pathway; Starch and sucrose metabolism; Pyruvate metabolism; Propanoate metabolism; Carbon fixation by Calvin cycle
